Path2Models BMID000000140783: Glycine, serine and threonine metabolism
Organism: Cupriavidus taiwanensis LMG 19424
43 reactions and 87 genes.
The model assigns no subsystems; reactions are grouped by the KEGG pathway of their KEGG reaction, so a group may be only a fragment of its pathway. Arrows are two-way because the pipeline did not curate directions.

1. ATP:L-aspartate 4-phosphotransferase, EC 2.7.2.4
   ATP + L-aspartate(1-) <=> 4-phosphonato-L-aspartic acid(2-) + ADP  (intracellular)
   Genes: RALTA_RS05750 [RALTA_A1203] or MetaCyc_GJNE_1189_MONOMER
   KEGG R00480

2. L-Aspartate-4-semialdehyde:NADP+ oxidoreductase (phosphorylating), EC 1.2.1.11
   H(+) + 4-phosphonato-L-aspartic acid(2-) + NADPH <=> L-aspartate 4-semialdehyde + NADP(+) + phosphate  (intracellular)
   Genes: asd [RALTA_A2116] or MetaCyc_GJNE_2109_MONOMER
   KEGG R02291

3. L-Homoserine:NAD+ oxidoreductase, EC 1.1.1.3
   H(+) + NADH(2-) + L-aspartate 4-semialdehyde <=> L-homoserine zwitterion + NAD(+)  (intracellular)
   Genes: RALTA_RS08725 [RALTA_A1810]
   KEGG R01773

4. ATP:L-homoserine O-phosphotransferase, EC 2.7.1.39
   H(+) + O-phosphonato-L-homoserine(2-) + ADP <=> ATP + L-homoserine zwitterion  (intracellular)
   Genes: RALTA_RS10895 [RALTA_A2247] or MetaCyc_GJNE_2239_MONOMER
   KEGG R01771

5. L-homoserine:NADP+ oxidoreductase, EC 1.1.1.3
   H(+) + L-aspartate 4-semialdehyde + NADPH <=> L-homoserine zwitterion + NADP(+)  (intracellular)
   Genes: RALTA_RS08725 [RALTA_A1810] or MetaCyc_GJNE_1791_MONOMER
   KEGG R01775

6. p-Cumic alcohol:NADP+ oxidoreductase, EC 1.2.1.8
   H2O + betaine aldehyde + NADP(+) <=> 2 H(+) + betaine + NADPH  (intracellular)
   Genes: RALTA_RS24405 [RALTA_B1831]
   KEGG R02566

7. p-cumic alcohol:NAD+ oxidoreductase, EC 1.2.1.3, 1.2.1.8
   H2O + betaine aldehyde + NAD(+) <=> 2 H(+) + NADH(2-) + betaine  (intracellular)
   Genes: RALTA_RS24405 [RALTA_B1831] or MetaCyc_GJNE_3785_MONOMER or MetaCyc_GJNE_4532_MONOMER or MetaCyc_GJNE_4773_MONOMER or MetaCyc_GJNE_5015_MONOMER or MetaCyc_GJNE_5858_MONOMER
   KEGG R02565

8. Trimethylaminoacetate:L-homosysteine S-methyltransferase, EC 2.1.1.5
   homocysteine zwitterion + betaine <=> N,N-dimethylglycine zwitterion + L-methionine zwitterion  (intracellular)
   Genes: RALTA_RS00460 [RALTA_A0093] or metH [RALTA_A0094] or metE [RALTA_B1420]
   KEGG R02821

9. betaine aldehyde:oxygen oxidoreductase, EC 1.1.3.17
   H2O + dioxygen + betaine aldehyde <=> H(+) + hydrogen peroxide + betaine  (intracellular)
   Genes: MetaCyc_GJNE_177_MONOMER or MetaCyc_GJNE_3121_MONOMER
   KEGG R08211

10. 3-Phospho-D-glycerate:NAD+ 2-oxidoreductase, EC 1.1.1.95
   H(+) + NADH(2-) + 3-phospho-hydroxypyruvate <=> 3-phospho-D-glycerate + NAD(+)  (intracellular)
   Genes: RALTA_RS15490 [RALTA_A3168] or serA [RALTA_B0655] or RALTA_RS24915 [RALTA_B1944] or MetaCyc_GJNE_3871_MONOMER or MetaCyc_GJNE_3918_MONOMER or MetaCyc_GJNE_4054_MONOMER or MetaCyc_GJNE_5123_MONOMER or MetaCyc_GJNE_3170_MONOMER
   KEGG R01513

11. 2-Phospho-D-glycerate 2,3-phosphomutase, EC 5.4.2.1, 5.4.2.4
   3-phospho-D-glycerate <=> 2-phospho-D-glycerate  (intracellular)
   Genes: gpmA [RALTA_A0276] or RALTA_RS02195 [RALTA_A0449] or RALTA_RS05170 [RALTA_A1085] or MetaCyc_GJNE_1072_MONOMER or MetaCyc_GJNE_275_MONOMER or MetaCyc_GJNE_342_MONOMER or MetaCyc_GJNE_448_MONOMER
   KEGG R01518

12. ATP:(R)-glycerate 2-phosphotransferase, EC 2.7.1.165, 2.7.1.31
   H(+) + 2-phospho-D-glycerate + ADP <=> D-glycerate + ATP  (intracellular)
   Genes: MetaCyc_GJNE_3056_MONOMER
   KEGG R08572

13. D-Glycerate:NAD+ 2-oxidoreductase, EC 1.1.1.26, 1.1.1.29, 1.1.1.79, 1.1.1.81
   H(+) + NADH(2-) + 3-hydroxypyruvate <=> D-glycerate + NAD(+)  (intracellular)
   Genes: RALTA_RS00635 [RALTA_A0128] or RALTA_RS02120 [RALTA_A0434] or RALTA_RS14935 [RALTA_A3055] or RALTA_RS19145 [RALTA_B0703] or RALTA_RS20010 [RALTA_B0888]
   KEGG R01388

14. D-Glycerate:NADP+ 2-oxidoreductase, EC 1.1.1.79, 1.1.1.81, 1.1.1.92
   H(+) + 3-hydroxypyruvate + NADPH <=> D-glycerate + NADP(+)  (intracellular)
   Genes: RALTA_RS00635 [RALTA_A0128] or RALTA_RS02120 [RALTA_A0434] or RALTA_RS14935 [RALTA_A3055] or RALTA_RS19145 [RALTA_B0703] or RALTA_RS20010 [RALTA_B0888] or MetaCyc_GJNE_4101_MONOMER or MetaCyc_GJNE_432_MONOMER or MetaCyc_GJNE_3056_MONOMER
   KEGG R01392

15. ATP:(R)-glycerate 3-phosphotransferase, EC 2.7.1.31
   H(+) + 3-phospho-D-glycerate + ADP <=> D-glycerate + ATP  (intracellular)
   Genes: MetaCyc_GJNE_3056_MONOMER
   KEGG R01514

16. R08558, EC 1.1.1.-, 1.1.1.1
   H(+) + betaine aldehyde + NADPH <=> NADP(+) + choline  (intracellular)
   Genes: RALTA_RS15250 [RALTA_A3118] or RALTA_RS23050 [RALTA_B1541] or betA [RALTA_B1832]
   KEGG R08558

17. choline:acceptor 1-oxidoreductase, EC 1.1.99.1
   choline + an oxidized electron acceptor <=> AH2 + betaine aldehyde  (intracellular)
   Genes: RALTA_RS15250 [RALTA_A3118] or RALTA_RS23050 [RALTA_B1541] or betA [RALTA_B1832] or MetaCyc_GJNE_4736_MONOMER or MetaCyc_GJNE_5016_MONOMER
   KEGG R01025

18. R08557, EC 1.1.1.-, 1.1.1.1, 1.1.99.1
   H(+) + NADH(2-) + betaine aldehyde <=> NAD(+) + choline  (intracellular)
   Genes: RALTA_RS15250 [RALTA_A3118] or RALTA_RS23050 [RALTA_B1541] or betA [RALTA_B1832]
   KEGG R08557

19. Choline:oxygen 1-oxidoreductase, EC 1.1.3.17
   dioxygen + choline <=> hydrogen peroxide + betaine aldehyde  (intracellular)
   Genes: MetaCyc_GJNE_177_MONOMER or MetaCyc_GJNE_3121_MONOMER
   KEGG R01022

20. dihydrolipoylprotein:NAD+ oxidoreductase, EC 1.8.1.4
   H(+) + NADH(2-) + lipoylprotein <=> dihydrolipoylprotein + NAD(+)  (intracellular)
   Genes: lpdA [RALTA_A1297] or lpdA [RALTA_A1868] or RALTA_RS20155 [RALTA_B0921]
   KEGG R03815

21. S-aminomethyldihydrolipoylprotein:(6S)-tetrahydrofolate aminomethyltransferase (ammonia-forming), EC 2.1.2.10
   NH4(+) + dihydrolipoylprotein + (6R)-5,10-methylenetetrahydrofolate <=> (6S)-5,6,7,8-tetrahydrofolate + S(8)-aminomethyldihydrolipoylprotein  (intracellular)
   Genes: gcvT [RALTA_A3074] or glyA [RALTA_A2322]
   KEGG R04125

22. glycine:lipoylprotein oxidoreductase (decarboxylating and acceptor-aminomethylating), EC 1.4.4.2
   CO(2) + S(8)-aminomethyldihydrolipoylprotein <=> glycine + lipoylprotein  (intracellular)
   Genes: gcvP [RALTA_A3076]
   KEGG R03425

23. L-Serine:glyoxylate aminotransferase, EC 2.6.1.45
   L-serine + glyoxylate <=> glycine + 3-hydroxypyruvate  (intracellular)
   Genes: RALTA_RS19460 [RALTA_B0770] or RALTA_RS20805 [RALTA_B1073] or glyA [RALTA_A2322] or MetaCyc_GJNE_3983_MONOMER or MetaCyc_GJNE_4276_MONOMER or MetaCyc_GJNE_4849_MONOMER
   KEGG R00588

24. L-Allothreonine acetaldehyde-lyase, EC 4.1.2.48, 4.1.2.49, 4.1.2.5
   glycine + acetaldehyde <=> L-allothreonine zwitterion  (intracellular)
   Genes: RALTA_RS10930 [RALTA_A2254]
   KEGG R06171

25. sarcosine:oxygen oxidoreductase (demethylating), EC 1.5.3.1
   H2O + sarcosine + dioxygen <=> hydrogen peroxide + glycine + formaldehyde  (intracellular)
   Genes: RALTA_RS21875 [RALTA_B1297] or MetaCyc_GJNE_4495_MONOMER
   KEGG R00610

26. sarcosine:electron-transfer flavoprotein oxidoreductase (demethylating), EC 1.5.8.3
   H2O + Electron-transferring flavoprotein + sarcosine <=> a reduced electron-transfer flavoprotein + glycine + formaldehyde  (intracellular)
   Genes: RALTA_RS21875 [RALTA_B1297]
   KEGG R00611

27. 5,10-Methylenetetrahydrofolate:glycine hydroxymethyltransferase, EC 2.1.2.1
   (6R)-5,10-methylenetetrahydrofolate + H2O + glycine <=> L-serine + (6S)-5,6,7,8-tetrahydrofolate  (intracellular)
   Genes: glyA [RALTA_A2322] or gcvT [RALTA_A3074] or MetaCyc_GJNE_2315_MONOMER
   KEGG R00945

28. L-Serine:pyruvate aminotransferase, EC 2.6.1.51
   pyruvate + L-serine <=> L-alanine zwitterion + 3-hydroxypyruvate  (intracellular)
   Genes: RALTA_RS19460 [RALTA_B0770] or RALTA_RS20805 [RALTA_B1073]
   KEGG R00585

29. O-phospho-L-serine phosphohydrolase, EC 3.1.3.2, 3.1.3.26, 3.1.3.3, 3.1.3.8
   H2O + O-phospho-L-serine <=> L-serine + phosphate  (intracellular)
   Genes: serB [RALTA_A1366] or MetaCyc_GJNE_2549_MONOMER or MetaCyc_GJNE_1350_MONOMER
   KEGG R00582

30. L-serine ammonia-lyase, EC 4.2.1.13, 4.3.1.15, 4.3.1.17, 4.3.1.19
   NH4(+) + pyruvate <=> L-serine  (intracellular)
   Genes: RALTA_RS15045 [RALTA_A3077] or ilvA [RALTA_A0369] or RALTA_RS17440 [RALTA_B0347] or MetaCyc_GJNE_3080_MONOMER
   KEGG R00220

31. CDP-diacylglycerol:L-serine 3-phosphatidyltransferase, EC 2.7.8.8
   H(+) + CMP + 3-sn-phosphatidyl-L-serine <=> a CDP-diacylglycerol + L-serine  (intracellular)
   Genes: pssA [RALTA_A1023] or RALTA_RS20265 [RALTA_B0943] or MetaCyc_GJNE_4152_MONOMER or MetaCyc_GJNE_1009_MONOMER
   KEGG R01800

32. L-serine hydro-lyase [adding 1-C-(indol-3-yl)glycerol 3-phosphate; L-tryptophan and glyceraldehyde-3-phosphate-forming], EC 4.2.1.20
   H2O + D-glyceraldehyde 3-phosphate + L-tryptophan zwitterion <=> L-serine + (1S,2R)-1-C-(indol-3-yl)glycerol 3-phosphate(2-)  (intracellular)
   Genes: trpA [RALTA_A2110] or trpB [RALTA_A2112] or MetaCyc_GJNE_2103_MONOMER or MetaCyc_GJNE_2105_MONOMER
   KEGG R02722

33. L-threonine acetaldehyde-lyase (glycine-forming), EC 4.1.2.48, 4.1.2.5
   glycine + acetaldehyde <=> L-threonine zwitterion  (intracellular)
   Genes: RALTA_RS10930 [RALTA_A2254] or MetaCyc_GJNE_2246_MONOMER
   KEGG R00751

34. L-threonine ammonia-lyase (2-oxobutanoate-forming), EC 4.3.1.19
   NH4(+) + 2-oxobutanoate <=> L-threonine zwitterion  (intracellular)
   Genes: ilvA [RALTA_A0369] or RALTA_RS17440 [RALTA_B0347] or MetaCyc_GJNE_3565_MONOMER or MetaCyc_GJNE_368_MONOMER
   KEGG R00996

35. O-phospho-L-homoserine phosphate-lyase (adding water;L-threonine-forming), EC 4.2.3.1, 4.2.99.2
   O-phosphonato-L-homoserine(2-) + H2O <=> L-threonine zwitterion + phosphate  (intracellular)
   Genes: thrC [RALTA_A1809] or RALTA_RS24260 [RALTA_B1800] or MetaCyc_GJNE_1790_MONOMER
   KEGG R01466

36. L-threonine:NAD+ oxidoreductase, EC 1.1.1.103
   2 H(+) + NADH(2-) + L-2-amino-3-oxobutanoate <=> L-threonine zwitterion + NAD(+)  (intracellular)
   KEGG R01465

37. Acetyl-CoA:glycine C-acetyltransferase, EC 2.3.1.29, 2.3.1.37
   H(+) + CoA + L-2-amino-3-oxobutanoate <=> acetyl-CoA(4-) + glycine  (intracellular)
   Genes: kbl [RALTA_B0638] or MetaCyc_GJNE_3854_MONOMER
   KEGG R00371

38. Glycine:2-oxoglutarate aminotransferase, EC 2.6.1.4, 2.6.1.44
   2-oxoglutarate + glycine <=> glyoxylate + L-glutamate  (intracellular)
   Genes: RALTA_RS19460 [RALTA_B0770] or RALTA_RS20805 [RALTA_B1073]
   KEGG R00372

39. 3-Phosphoserine:2-oxoglutarate aminotransferase, EC 2.6.1.52
   2-oxoglutarate + O-phospho-L-serine <=> 3-phospho-hydroxypyruvate + L-glutamate  (intracellular)
   Genes: serC [RALTA_A0772] or MetaCyc_GJNE_760_MONOMER
   KEGG R04173

40. Glycine:ferricytochrome-c oxidoreductase (deaminating), EC 1.4.2.1
   H2O + 2 ferricytochrome c + glycine <=> 2 H(+) + NH4(+) + 2 ferrocytochrome c + glyoxylate  (intracellular)
   Genes: RALTA_RS19460 [RALTA_B0770] or RALTA_RS20805 [RALTA_B1073]
   KEGG R00364

41. glycine:oxygen oxidoreductase (deaminating), EC 1.4.3.19, 1.4.3.3
   H2O + glycine + dioxygen <=> NH4(+) + hydrogen peroxide + glyoxylate  (intracellular)
   Genes: RALTA_RS19460 [RALTA_B0770] or RALTA_RS20805 [RALTA_B1073]
   KEGG R00366

42. D-serine ammonia-lyase, EC 4.3.1.18
   NH4(+) + pyruvate <=> D-serine zwitterion  (intracellular)
   Genes: RALTA_RS21030 [RALTA_B1122]
   KEGG R00221

43. aminoacetone:oxygen oxidoreductase(deaminating), EC 1.4.3.21, 1.4.3.4
   NH4(+) + hydrogen peroxide + methylglyoxal <=> ammonioacetone + H2O + dioxygen  (intracellular)
   KEGG R02529